Organism: Escherichia coli (strain SMS-3-5 / SECEC)
Category: Metabolite Pathway / Metabolic
Propagated by homology from SMP0000854

Description:
Beta-D-glucuronosides, D-glucuronate and D-fructuronate can be used as a source of carbon for E.coli. They are imported into E.coli's periplasmic space by membrane-associated protein (UidC/gusC), and are further imported into cytoplasm by hydrogen symporter. Beta-glucuronides undergoes hydrolysis by beta-D-glucuronidase to form D-glucuronate. D-glucuronate is isomerized by D-glucuronate isomerase to form D-fructuronate. D-fructuronate is further reduced to D-mannonate by D-mannonate oxidoreductase. D-mannonate dehydratase dehydrated to yield 2-dehydro-3-deoxy-D-gluconate. At this point, a common enzyme, 2-keto-3-deoxygluconokinase, phosphorylates 2-dehydro-3-deoxy-D-gluconate to yield 2-dehydro-3-deoxy-D-gluconate-6-phosphate. This product is then process by KHG/KDPG aldolase which in turn produces D-Glyceraldehyde 3-phosphate and Pyruvic Acid which then go into their respective sub pathways: glycolysis and pyruvate dehydrogenase. The pathway can also start from 3 other points: a hydrogen ion symporter (gluconate/fructuronate transporter GntP) of D-fructuronate, a hydrogen ion symporter (Hexuronate transporter) of aldehydo-D-galacturonate that spontaneously turns into D-tagaturonate. This compound can also be obtained by the reaction of aldehydo-L-galactonate with a NAD dependent l-galactonate oxidoreductase resulting in the release of NADH, hydrogen ion. Tagaturonate then undergoes an NADH-dependent reduction to D-altronate through an altronate oxidoreductase. D-altronate undergoes dehydration to yield 2-dehydro-3-deoxy-D-gluconate, the third and last point where the reaction can start from a hydrogen symporter of a 2-dehydro-3-deoy-D-gluconate.

Reactions among these elements:
1. D-glucopyranuronate => aldehydo-D-glucuronate

Proteins:
Transporter; Membrane protein; D-galactonate transporter; High-affinity gluconate transporter; Mannitol dehydrogenase; Galactarate dehydratase; Fructokinase; KHG/KDPG aldolase; Beta-galactosidase; Pyruvate dehydrogenase

Genes in the diagram:
EcSMS35_4262, EcSMS35_0703, garP, EcSMS35_2305, EcSMS35_4055, gntT, tap, EcSMS35_3302, EcSMS35_4680, garD, EcSMS35_1623, scrK, eda, EcSMS35_3303, lacZ

Compounds and other labels in the diagram:
2-Keto-3-deoxy-6-phosphogluconic acid; 2-Keto-3-deoxy-D-gluconic acid; Adenosine diphosphate; Adenosine triphosphate; aldehydo-D-galacturonate; aldehydo-D-glucuronate; aldehydo-L-galactonate; Benzyl alcohol; Bilirubin diglucuronide; D-Altronate; D-fructuronate; D-glucopyranuronate; D-Glyceraldehyde 3-phosphate; D-mannonate; D-tagaturonate; Hydrogen Ion; NAD; NADH; Protein; Pyruvic acid; Water; Zinc (II) ion

Pathway: Hexuronide and Hexuronate Degradation (SMP0434727, PW449801)